Organism: Solanum tuberosum
Source: MapMan bin assignment (PLAZA 5.0)

Genes assigned to this bin (1):
- LOC102598833 (E3 SUMO-protein ligase MMS21)

MapMan bin: Protein homeostasis > ubiquitin-proteasome system > ubiquitin-fold protein conjugation > SUMO conjugation (sumoylation) > SUMO E3 ligase activities > E3 ligase (HPY2/NSE2)
Identifier: 19.2.2.2.4.2
Parent bin: Protein homeostasis > ubiquitin-proteasome system > ubiquitin-fold protein conjugation > SUMO conjugation (sumoylation) > SUMO E3 ligase activities
